Acetoin degradation in Brevibacillus invocatus

Class: Ketone degradation. Proteins placed by automatic annotation (unreviewed entries).

Other members. Genes: EDM52_19395 (A0A3M8C043)
